ABC transporters - Pectobacterium peruviense
KEGG pathway ppeu02010
Organism: Pectobacterium peruviense (Prokaryotes > Bacteria > Enterobacteria > Pectobacterium)
Genes are placed on KEGG's reference pathway by orthology. The organism may not use every step.
Class: Environmental Information Processing > Membrane transport

Interactions and regulation (reference wiring, genes placed by orthology)
Key: -> activation, -| inhibition, => induced expression, =| repressed expression, --- binding, -+- dissociation, ..> indirect effect, -/- lost interaction, ... state change.
Sulfate/Thiosulfate is linked to the complex of DUT67_05945 [cysA] + cysW + cysT + DUT67_17925 [cysP] (relation type not given)
Orthophosphate is linked to the complex of pstB + pstA + pstC/DUT67_06715 [pstC] + pstS/DUT67_16720 [pstS] (relation type not given)
Nitrate/Nitrite/Cyanate is linked to the complex of DUT67_07555 [nrtC] + ntrB + DUT67_07545 [nrtA] (relation type not given)
L-Lysine/L-Arginine/L-Ornithine is linked to the complex of DUT67_18220 [argT] + DUT67_07280 [hisQ] + DUT67_07285 [hisM] + hisP (relation type not given)
L-Glutamine is linked to the complex of glnQ + glnP + glnH (relation type not given)
L-Histidine is linked to the complex of hisP + DUT67_07280 [hisQ] + DUT67_07285 [hisM] + DUT67_07275 [hisJ] (relation type not given)
Taurine is linked to the complex of DUT67_14335 [tauC] + DUT67_14340 [tauA] (relation type not given)
Alkanesulfonate is linked to the complex of ssuB group (ssuB, DUT67_00950 [ssuB], DUT67_14190 [ssuB], DUT67_14330 [ssuB], DUT67_14355 [ssuB]) + ssuC group (ssuC, DUT67_00945 [ssuC], DUT67_14185 [ssuC], DUT67_14360 [ssuC]) + DUT67_00150 [ssuA] group (DUT67_00150 [ssuA], DUT67_00925 [ssuA], DUT67_14180 [ssuA], DUT67_14350 [ssuA]) (relation type not given)
L-Arginine is linked to the complex of artP + artQ + artM + artJ (relation type not given)
L-Glutamate/L-Aspartate is linked to the complex of DUT67_15675 [gltL] + DUT67_15665 [gltJ] + gltK + DUT67_15660 [gltI] (relation type not given)
Octopine/Nopaline is linked to the complex of DUT67_02020 [occP] + DUT67_02030 [occQ] + DUT67_02025 [occM] + DUT67_02015 [occT] (relation type not given)
Spermidine/Putrescine is linked to the complex of potA + potB + potC + potD (relation type not given)
Thiamine is linked to the complex of thiQ + thiP + thiB (relation type not given)
Fe3+ is linked to the complex of fbpC group (fbpC, DUT67_05775 [afuC], DUT67_06830 [afuC], DUT67_14595 [afuC], DUT67_15475 [afuC]) + DUT67_05770 [afuB] group (DUT67_05770 [afuB], DUT67_06835 [afuB], DUT67_14495 [afuB], DUT67_14590 [afuB], DUT67_15485 [afuB]) + DUT67_06840 [afuA] group (DUT67_06840 [afuA], DUT67_14490 [afuA], DUT67_14585 [afuA], DUT67_15480 [afuA]) (relation type not given)
Molybdate is linked to the complex of modF + modC + modB + modA/DUT67_07060 [modA] (relation type not given)
L-Cystine is linked to the complex of DUT67_20715 [tcyB] + DUT67_20710 [tcyA] (relation type not given)
L-Amino acid is linked to the complex of DUT67_01470 [aapP]/DUT67_20735 [aapP] + DUT67_01475 [aapM]/DUT67_20730 [aapM] + DUT67_01480 [aapQ]/DUT67_20725 [aapQ] + DUT67_01485 [aapJ]/DUT67_20720 [aapJ] (relation type not given)
Lipoprotein is linked to the complex of lolD + lolC/lolE (relation type not given)
Putrescine is linked to the complex of potI + potG + potF + potH (relation type not given)
S-Methyl-L-cysteine is linked to the complex of DUT67_01460 [yxeO] + DUT67_01455 [yxeN] + DUT67_01450 [yxeM] (relation type not given)
Lipopolysaccharide is linked to the complex of lptB + lptG + lptF (relation type not given)
Heme is linked to the complex of ccmA + ccmB + DUT67_08945 [ccmC] (relation type not given)
Maltose/Maltodextrin is linked to ugpC (relation type not given)
Betaine/Choline/L-Proline is linked to the complex of proV + proW + proX (relation type not given)
Galactose oligosaccharide/Cyclomaltodextrin/Maltodextrin is linked to the complex of ugpC + DUT67_06635 [ganQ] + DUT67_06640 [ganP] + DUT67_06645 [cycB] (relation type not given)
L-Valine/L-Leucine/L-Isoleucine is linked to the complex of livF + livG + DUT67_00525 [livM] + livH + DUT67_00515 [livK] (relation type not given)
Lactose/L-Arabinose is linked to the complex of ugpC + DUT67_18075 [lacG] + DUT67_18080 [lacF] + DUT67_18085 [lacE] (relation type not given)
Mannitol/D-Sorbitol is linked to ugpC (relation type not given)
D-Methionine is linked to the complex of metN/DUT67_09870 [metN]/DUT67_12705 [metN] + DUT67_04595 [metI]/DUT67_09875 [metI]/DUT67_12700 [metI] + DUT67_04590 [metQ] group (DUT67_04590 [metQ], DUT67_09885 [metQ], DUT67_12710 [metQ], DUT67_14470 [metQ]) (relation type not given)
Urea is linked to the complex of urtE + urtD + urtC + urtB + urtA (relation type not given)
Pectate/D-Galacturonate is linked to the complex of DUT67_11575 [togA] + DUT67_11570 [togN] + DUT67_11565 [togM] + DUT67_04465 [togB]/DUT67_10590 [togB]/DUT67_11580 [togB] (relation type not given)
Digalacturonate is linked to the complex of DUT67_03775 [aguG] + DUT67_03770 [aguF] + DUT67_03750 [aguE] (relation type not given)
Oligopeptide is linked to the complex of oppF + DUT67_11135 [oppD] + oppC + oppB + oppA/DUT67_09240 [oppA]/DUT67_09520 [oppA] (relation type not given)
Dipeptide/Heme/5-Aminolevulinate is linked to the complex of dppF + dppD + dppC + dppB + dppA/DUT67_13305 [dppA] (relation type not given)
alpha,alpha-Trehalose/Maltose is linked to ugpC (relation type not given)
Glutathione is linked to the complex of DUT67_13495 [gsiA]/DUT67_21315 [gsiA] + gsiD/DUT67_21330 [gsiD] + gsiC/DUT67_21325 [gsiC] + gsiB/DUT67_21320 [gsiB] (relation type not given)
Fe(III)dicitrate is linked to the complex of DUT67_16895 [fecB] + fecC + fecE + fecD (relation type not given)
Phospholipid is linked to the complex of mlaF + mlaE + mlaC + mlaD + mlaB (relation type not given)
Vitamin B12 is linked to the complex of btuD + btuC + btuF (relation type not given)
Fe(III)hydroxamate is linked to the complex of fhuD + fhuB + fhuC (relation type not given)
Zinc cation is linked to the complex of znuC + znuB + znuA (relation type not given)
Fe2+/Manganese is linked to the complex of DUT67_11515 [sitB] + DUT67_11525 [sitD] + DUT67_11520 [sitC] + DUT67_11510 [sitA] (relation type not given)
L-Arabinose is linked to the complex of araG + araH + DUT67_10915 [araF] (relation type not given)
D-Xylose is linked to the complex of DUT67_21495 [xylG] + xylH + xylF (relation type not given)
AI-2/D-Ribose/D-Xylose is linked to the complex of rbsA + rbsC + rbsB (relation type not given)
D-Galactofuranose is linked to the complex of ytfQ + ytfR + ytfT/yjfF (relation type not given)
Erythritol is linked to the complex of DUT67_09265 [eryE] + DUT67_09270 [eryF] + DUT67_09255 [eryG] (relation type not given)
sn-Glycerol 3-phosphate is linked to the complex of DUT67_00640 [ugpC]/DUT67_18605 [ugpC] + ugpE/DUT67_18615 [ugpE] + ugpA/DUT67_18620 [ugpA] + ugpB/DUT67_18600 [ugpB] (relation type not given)
myo-Inositol is linked to the complex of DUT67_14625 [iatA] + DUT67_14620 [iatP] + DUT67_14630 [ibpA] (relation type not given)

Genes
DUT67_17925: sulfate ABC transporter substrate-binding protein [K02048]
DUT67_05930: sulfate ABC transporter substrate-binding protein [K23163]
cysT (DUT67_05935): (GenBank) sulfate ABC transporter permease subunit CysT [K02046]
cysT (DUT67_17920): (GenBank) sulfate/thiosulfate ABC transporter permease CysT [K02046]
cysW (DUT67_05940): (GenBank) sulfate ABC transporter permease subunit CysW [K02047]
cysW (DUT67_17915): (GenBank) sulfate/thiosulfate ABC transporter permease CysW [K02047]
DUT67_05945: sulfate ABC transporter ATP-binding protein [K02045; EC 7.3.2.3]
DUT67_07545: CmpA/NrtA family ABC transporter substrate-binding protein [K15576]
ntrB (DUT67_07550): (GenBank) nitrate ABC transporter permease [K15577]
DUT67_07555: ABC transporter ATP-binding protein [K15578; EC 7.3.2.4]
DUT67_14340: glycine betaine ABC transporter substrate-binding protein [K15551]
DUT67_14335: ABC transporter permease [K15552]
DUT67_00150: sulfonate ABC transporter substrate-binding protein [K15553]
DUT67_00925: ABC transporter substrate-binding protein [K15553]
DUT67_14180: ABC transporter substrate-binding protein [K15553]
DUT67_14350: ABC transporter substrate-binding protein [K15553]
ssuC (DUT67_00140): (GenBank) aliphatic sulfonate ABC transporter permease SsuC [K15554]
DUT67_00945: ABC transporter permease [K15554]
DUT67_14185: ABC transporter permease [K15554]
DUT67_14360: ABC transporter permease [K15554]
ssuB (DUT67_00135): (GenBank) aliphatic sulfonates ABC transporter ATP-binding protein [K15555; EC 7.6.2.14]
DUT67_00950: ABC transporter ATP-binding protein [K15555; EC 7.6.2.14]
DUT67_14190: ABC transporter ATP-binding protein [K15555; EC 7.6.2.14]
DUT67_14330: ABC transporter ATP-binding protein [K15555; EC 7.6.2.14]
DUT67_14355: ABC transporter ATP-binding protein [K15555; EC 7.6.2.14]
DUT67_07060: molybdate ABC transporter substrate-binding protein [K02020]
modA (DUT67_15215): (GenBank) molybdate ABC transporter substrate-binding protein [K02020]
modB (DUT67_15210): (GenBank) molybdate ABC transporter permease subunit [K02018]
modC (DUT67_15205): (GenBank) molybdenum ABC transporter ATP-binding protein ModC [K02017; EC 7.3.2.5]
modF (DUT67_15230): (GenBank) molybdate ABC transporter ATP-binding protein ModF [K05776]
DUT67_06840: iron ABC transporter substrate-binding protein [K02012]
DUT67_14490: ABC transporter substrate-binding protein [K02012]
DUT67_14585: Fe(3+) ABC transporter substrate-binding protein [K02012]
DUT67_15480: ABC transporter substrate-binding protein [K02012]
DUT67_05770: iron ABC transporter permease [K02011]
DUT67_06835: iron ABC transporter permease [K02011]
DUT67_14495: iron ABC transporter permease [K02011]
DUT67_14590: iron ABC transporter permease [K02011]
DUT67_15485: iron ABC transporter permease [K02011]
DUT67_05775: ABC transporter ATP-binding protein [K02010; EC 7.2.2.7]
DUT67_06830: ABC transporter ATP-binding protein [K02010; EC 7.2.2.7]
fbpC (DUT67_14500): (GenBank) ferric ABC transporter ATP-binding protein [K02010; EC 7.2.2.7]
DUT67_14595: ABC transporter ATP-binding protein [K02010; EC 7.2.2.7]
DUT67_15475: ABC transporter ATP-binding protein [K02010; EC 7.2.2.7]
thiB (DUT67_03265): (GenBank) thiamine ABC transporter substrate binding subunit [K02064]
thiP (DUT67_03260): (GenBank) thiamine/thiamine pyrophosphate ABC transporter permease ThiP [K02063]
thiQ (DUT67_03255): (GenBank) thiamine ABC transporter ATP-binding protein ThiQ [K02062; EC 7.6.2.15]
potD (DUT67_11810): (GenBank) spermidine/putrescine ABC transporter substrate-binding protein PotD [K11069]
potC (DUT67_11805): (GenBank) spermidine/putrescine ABC transporter permease PotC [K11070]
potB (DUT67_11800): (GenBank) spermidine/putrescine ABC transporter permease PotB [K11071]
potA (DUT67_11795): (GenBank) spermidine/putrescine ABC transporter ATP-binding protein PotA [K11072; EC 7.6.2.11]
potF (DUT67_12650): (GenBank) spermidine/putrescine ABC transporter substrate-binding protein PotF [K11073]
potI (DUT67_12635): (GenBank) putrescine ABC transporter permease PotI [K11074]
potH (DUT67_12640): (GenBank) putrescine ABC transporter permease PotH [K11075]
potG (DUT67_12645): (GenBank) putrescine ABC transporter ATP-binding subunit PotG [K11076; EC 7.6.2.16]
proX (DUT67_04735): (GenBank) glycine betaine/L-proline ABC transporter substrate-binding protein ProX [K02002]
proW (DUT67_04740): (GenBank) glycine betaine/L-proline ABC transporter permease ProW [K02001]
proV (DUT67_04745): (GenBank) glycine betaine/L-proline ABC transporter ATP-binding protein ProV [K02000; EC 7.6.2.9]
ugpC (DUT67_03765): (GenBank) sn-glycerol-3-phosphate ABC transporter ATP-binding protein UgpC [K10111; EC 7.5.2.-]
ugpC (DUT67_06650): (GenBank) sn-glycerol-3-phosphate ABC transporter ATP-binding protein UgpC [K10111; EC 7.5.2.-]
DUT67_06645: extracellular solute-binding protein [K15770]
DUT67_06640: sugar ABC transporter permease [K15771]
DUT67_06635: sugar ABC transporter permease [K15772]
DUT67_18085: extracellular solute-binding protein [K10188]
DUT67_18080: sugar ABC transporter permease [K10189]
DUT67_18075: carbohydrate ABC transporter permease [K10190]
ugpC (DUT67_18070): (GenBank) sn-glycerol-3-phosphate ABC transporter ATP-binding protein UgpC [K10191]
DUT67_04465: ABC transporter substrate-binding protein [K10192]
DUT67_10590: ABC transporter substrate-binding protein [K10192]
DUT67_11580: ABC transporter substrate-binding protein [K10192]
DUT67_11565: sugar ABC transporter permease [K10193]
DUT67_11570: carbohydrate ABC transporter permease [K10194]
DUT67_11575: ABC transporter ATP-binding protein [K10195]
DUT67_03750: ABC transporter substrate-binding protein [K17241]
DUT67_03770: sugar ABC transporter permease [K17242]
DUT67_03775: carbohydrate ABC transporter permease [K17243]
mlaC (DUT67_20445): (GenBank) phospholipid-binding protein MlaC [K07323]
mlaD (DUT67_20450): (GenBank) outer membrane lipid asymmetry maintenance protein MlaD [K02067]
mlaE (DUT67_20455): (GenBank) lipid asymmetry maintenance ABC transporter permease subunit MlaE [K02066]
mlaB (DUT67_20440): (GenBank) lipid asymmetry maintenance protein MlaB [K07122]
mlaF (DUT67_20460): (GenBank) phospholipid ABC transporter ATP-binding protein MlaF [K02065]
rbsB (DUT67_21950): (GenBank) ribose ABC transporter substrate-binding protein RbsB [K10439]
rbsC (DUT67_21955): (GenBank) ribose ABC transporter permease [K10440]
rbsA (DUT67_21960): (GenBank) ribose ABC transporter ATP-binding protein RbsA [K10441; EC 7.5.2.7]
rbsD (DUT67_21965): (GenBank) D-ribose pyranase [K06726; EC 5.4.99.62]
DUT67_10915: arabinose ABC transporter substrate-binding protein [K10537]
araH (DUT67_10905): (GenBank) L-arabinose ABC transporter permease AraH [K10538]
araG (DUT67_10910): (GenBank) L-arabinose ABC transporter ATP-binding protein AraG [K10539; EC 7.5.2.12]
ytfQ (DUT67_01205): (GenBank) galactofuranose ABC transporter, galactofuranose-binding protein YtfQ [K23508]
ytfT (DUT67_01215): (GenBank) galactofuranose ABC transporter, ATP-binding protein YtfT [K23509]
yjfF (DUT67_01220): (GenBank) galactofuranose ABC transporter, permease protein YjfF [K23509]
ytfR (DUT67_01210): (GenBank) galactofuranose ABC transporter, ATP-binding protein YtfR [K10820; EC 7.5.2.9]
xylF (DUT67_21500): (GenBank) D-xylose ABC transporter substrate-binding protein [K10543]
xylH (DUT67_21490): (GenBank) xylose ABC transporter permease XylH [K10544]
DUT67_21495: xylose ABC transporter ATP-binding protein [K10545; EC 7.5.2.10]
DUT67_09255: D-ribose ABC transporter substrate-binding protein [K17202]
DUT67_09270: ABC transporter permease [K17203]
DUT67_09265: sugar ABC transporter ATP-binding protein [K17204]
DUT67_14630: substrate-binding domain-containing protein [K17208]
DUT67_14620: ABC transporter permease [K17209]
DUT67_14625: sugar ABC transporter ATP-binding protein [K17210]
ugpB (DUT67_00625): (GenBank) sn-glycerol-3-phosphate ABC transporter substrate-binding protein UgpB [K05813]
ugpB (DUT67_11700): (GenBank) sn-glycerol-3-phosphate ABC transporter substrate-binding protein UgpB [K05813]
DUT67_18600: ABC transporter substrate-binding protein [K05813]
ugpA (DUT67_00630): (GenBank) sn-glycerol-3-phosphate ABC transporter permease UgpA [K05814]
DUT67_18620: sugar ABC transporter permease [K05814]
ugpE (DUT67_00635): (GenBank) sn-glycerol-3-phosphate ABC transporter permease UgpE [K05815]
DUT67_18615: carbohydrate ABC transporter permease [K05815]
DUT67_00640: sn-glycerol-3-phosphate import ATP-binding protein UgpC [K05816; EC 7.6.2.10]
DUT67_18605: ABC transporter ATP-binding protein [K05816; EC 7.6.2.10]
DUT67_16720: phosphate ABC transporter substrate-binding protein [K02040]
pstS (DUT67_22090): (GenBank) phosphate ABC transporter substrate-binding protein PstS [K02040]
DUT67_06715: ABC transporter permease subunit [K02037]
pstC (DUT67_22095): (GenBank) phosphate ABC transporter permease PstC [K02037]
pstA (DUT67_06720): (GenBank) phosphate ABC transporter permease PstA [K02038]
pstA (DUT67_22100): (GenBank) phosphate ABC transporter permease PstA [K02038]
pstB (DUT67_06725): (GenBank) phosphate ABC transporter ATP-binding protein PstB [K02036; EC 7.3.2.1]
pstB (DUT67_22105): (GenBank) phosphate ABC transporter ATP-binding protein PstB [K02036; EC 7.3.2.1]
DUT67_18220: transporter substrate-binding domain-containing protein [K10013]
DUT67_07285: ABC transporter permease [K10015]
DUT67_07280: histidine ABC transporter permease HisQ [K10016]
hisP (DUT67_07290): (GenBank) histidine ABC transporter ATP-binding protein HisP [K10017; EC 7.4.2.1]
DUT67_07275: lysine/arginine/ornithine ABC transporter substrate-binding protein [K10014]
glnH (DUT67_13050): (GenBank) glutamine ABC transporter substrate-binding protein GlnH [K10036]
glnP (DUT67_13055): (GenBank) glutamine ABC transporter permease GlnP [K10037]
glnQ (DUT67_13060): (GenBank) glutamine ABC transporter ATP-binding protein GlnQ [K10038; EC 7.4.2.1]
artJ (DUT67_12620): (GenBank) arginine ABC transporter substrate-binding protein [K09996]
artJ (DUT67_12605): (GenBank) arginine ABC transporter substrate-binding protein [K09997]
artM (DUT67_12615): (GenBank) arginine ABC transporter permease ArtM [K09998]
artQ (DUT67_12610): (GenBank) arginine ABC transporter permease ArtQ [K09999]
artP (DUT67_12600): (GenBank) arginine ABC transporter ATP-binding protein ArtP [K10000; EC 7.4.2.1]
DUT67_15660: amino acid ABC transporter substrate-binding protein [K10001]
gltK (DUT67_15670): (GenBank) glutamate/aspartate ABC transporter permease GltK [K10002]
DUT67_15665: amino acid ABC transporter permease [K10003]
DUT67_15675: amino acid ABC transporter ATP-binding protein [K10004; EC 7.4.2.1]
DUT67_02015: transporter substrate-binding domain-containing protein [K10018]
DUT67_02025: ABC transporter permease [K10019]
DUT67_02030: ABC transporter permease subunit [K10020]
DUT67_02020: ATP-binding cassette domain-containing protein [K10021; EC 7.4.2.1]
DUT67_01485: amino acid ABC transporter substrate-binding protein [K09969]
DUT67_20720: amino acid ABC transporter substrate-binding protein [K09969]
DUT67_01480: ABC transporter permease subunit [K09970]
DUT67_20725: amino acid ABC transporter permease [K09970]
DUT67_01475: amino acid ABC transporter permease [K09971]
DUT67_20730: amino acid ABC transporter permease [K09971]
DUT67_01470: amino acid ABC transporter ATP-binding protein [K09972; EC 7.4.2.1]
DUT67_20735: amino acid ABC transporter ATP-binding protein [K09972; EC 7.4.2.1]
DUT67_20710: amino acid ABC transporter substrate-binding protein [K02424]
DUT67_20715: amino acid ABC transporter permease [K10009]
DUT67_01450: amino acid ABC transporter substrate-binding protein [K16961]
DUT67_01455: amino acid ABC transporter permease [K16962]
DUT67_01460: amino acid ABC transporter ATP-binding protein [K16963]
DUT67_00515: branched-chain amino acid ABC transporter substrate-binding protein [K01999]
livH (DUT67_00520): (GenBank) high-affinity branched-chain amino acid ABC transporter permease LivH [K01997]
DUT67_00525: high-affinity branched-chain amino acid ABC transporter permease LivM [K01998]
livG (DUT67_00530): (GenBank) high-affinity branched-chain amino acid ABC transporter ATP-binding protein LivG [K01995]
livF (DUT67_00535): (GenBank) high-affinity branched-chain amino acid ABC transporter ATP-binding protein LivF [K01996]
DUT67_04590: MetQ/NlpA family lipoprotein [K02073]
DUT67_09885: MetQ/NlpA family ABC transporter substrate-binding protein [K02073]
DUT67_12710: MetQ/NlpA family ABC transporter substrate-binding protein [K02073]
DUT67_14470: MetQ/NlpA family lipoprotein [K02073]
DUT67_04595: methionine ABC transporter permease MetI [K02072]
DUT67_09875: methionine ABC transporter permease [K02072]
DUT67_12700: methionine ABC transporter permease [K02072]
metN (DUT67_04600): (GenBank) methionine ABC transporter ATP-binding protein MetN [K02071]
DUT67_09870: methionine ABC transporter ATP-binding protein [K02071]
DUT67_12705: methionine ABC transporter ATP-binding protein [K02071]
urtA (DUT67_10300): (GenBank) urea ABC transporter substrate-binding protein [K11959]
urtB (DUT67_10305): (GenBank) urea ABC transporter permease subunit UrtB [K11960]
urtC (DUT67_10310): (GenBank) urea ABC transporter permease subunit UrtC [K11961]
urtD (DUT67_10315): (GenBank) urea ABC transporter ATP-binding protein UrtD [K11962]
urtE (DUT67_10320): (GenBank) urea ABC transporter ATP-binding subunit UrtE [K11963]
DUT67_09240: ABC transporter substrate-binding protein [K15580]
DUT67_09520: peptide ABC transporter substrate-binding protein [K15580]
oppA (DUT67_11150): (GenBank) oligopeptide ABC transporter substrate-binding protein OppA [K15580]
oppA (DUT67_11155): (GenBank) oligopeptide ABC transporter substrate-binding protein OppA [K15580]
oppB (DUT67_11145): (GenBank) oligopeptide ABC transporter permease OppB [K15581]
oppC (DUT67_11140): (GenBank) oligopeptide ABC transporter permease OppC [K15582]
DUT67_11135: ABC transporter ATP-binding protein [K15583]
oppF (DUT67_11130): (GenBank) murein tripeptide/oligopeptide ABC transporter ATP binding protein OppF [K10823]
dppA (DUT67_00240): (GenBank) dipeptide ABC transporter periplasmic-binding protein DppA [K12368]
DUT67_13305: ABC transporter substrate-binding protein [K12368]
dppB (DUT67_00245): (GenBank) dipeptide ABC transporter permease DppB [K12369]
dppC (DUT67_00250): (GenBank) dipeptide ABC transporter permease DppC [K12370]
dppD (DUT67_00255): (GenBank) dipeptide ABC transporter ATP-binding protein [K12371]
dppF (DUT67_00260): (GenBank) dipeptide ABC transporter ATP-binding subunit DppF [K12372]
sapA (DUT67_09420): (GenBank) ABC transporter substrate-binding protein SapA [K19226]
sapB (DUT67_09415): (GenBank) putrescine export ABC transporter permease SapB [K19227]
sapC (DUT67_09410): (GenBank) putrescine export ABC transporter permease SapC [K19228]
sapD (DUT67_09405): (GenBank) putrescine export ABC transporter ATP-binding protein SapD [K19229]
sapF (DUT67_09400): (GenBank) putrescine export ABC transporter ATP-binding protein SapF [K19230]
gsiB (DUT67_13490): (GenBank) glutathione ABC transporter substrate-binding protein GsiB [K13889]
DUT67_21320: glutathione ABC transporter substrate-binding protein [K13889]
gsiC (DUT67_13485): (GenBank) glutathione ABC transporter permease GsiC [K13890]
DUT67_21325: ABC transporter permease subunit [K13890]
gsiD (DUT67_13480): (GenBank) glutathione ABC transporter permease GsiD [K13891]
DUT67_21330: ABC transporter permease subunit [K13891]
DUT67_13495: dipeptide ABC transporter ATP-binding protein [K13892]
DUT67_21315: ABC transporter ATP-binding protein [K13892]
DUT67_12870: extracellular solute-binding protein [K13893]
DUT67_12875: microcin C ABC transporter permease YejB [K13894]
DUT67_12880: microcin C ABC transporter permease [K13895]
yejF (DUT67_12885): (GenBank) microcin C ABC transporter ATP-binding protein YejF [K13896]
DUT67_16895: Fe(3+) dicitrate ABC transporter substrate-binding protein FecB [K23181]
fecD (DUT67_16905): (GenBank) Fe(3+) dicitrate ABC transporter permease subunit FecD [K23182]
fecC (DUT67_16900): (GenBank) iron-dicitrate ABC transporter permease FecC [K23183]
fecE (DUT67_16910): (GenBank) Fe(3+) dicitrate ABC transporter ATP-binding protein FecE [K23184; EC 7.2.2.18]
fhuD (DUT67_05865): (GenBank) Fe(3+)-hydroxamate ABC transporter substrate-binding protein FhuD [K23227]
fhuB (DUT67_05870): (GenBank) Fe(3+)-hydroxamate ABC transporter permease FhuB [K23228]
fhuC (DUT67_05860): (GenBank) Fe3+-hydroxamate ABC transporter ATP-binding protein FhuC [K10829; EC 7.2.2.16]
btuF (DUT67_05905): (GenBank) vitamin B12 ABC transporter substrate-binding protein BtuF [K06858]
btuC (DUT67_08720): (GenBank) vitamin B12 ABC transporter permease BtuC [K06073]
btuD (DUT67_08730): (GenBank) vitamin B12 ABC transporter ATP-binding protein BtuD [K06074; EC 7.6.2.8]
znuA (DUT67_11960): (GenBank) zinc ABC transporter substrate-binding protein ZnuA [K09815]
znuB (DUT67_11970): (GenBank) zinc ABC transporter permease subunit ZnuB [K09816]
znuC (DUT67_11965): (GenBank) zinc ABC transporter ATP-binding protein ZnuC [K09817; EC 7.2.2.20]
DUT67_11510: metal ABC transporter substrate-binding protein [K11604]
DUT67_11520: metal ABC transporter permease [K11605]
DUT67_11525: metal ABC transporter permease [K11606]
DUT67_11515: manganese/iron ABC transporter ATP-binding protein [K11607]
lolC (DUT67_08675): (GenBank) lipoprotein-releasing ABC transporter permease subunit LolC [K09808]
lolE (DUT67_08685): (GenBank) lipoprotein-releasing ABC transporter permease subunit LolE [K09808]
lolD (DUT67_08680): (GenBank) lipoprotein-releasing ABC transporter ATP-binding protein LolD [K09810; EC 7.6.2.-]
ccmD (DUT67_08950): (GenBank) heme exporter protein CcmD [K02196]
DUT67_08945: heme ABC transporter permease [K02195]
ccmB (DUT67_08940): (GenBank) heme exporter protein CcmB [K02194]
ccmA (DUT67_08935): (GenBank) cytochrome c biogenesis heme-transporting ATPase CcmA [K02193; EC 7.6.2.5]
lptF (DUT67_19895): (GenBank) LPS export ABC transporter permease LptF [K07091]
lptG (DUT67_19890): (GenBank) LPS export ABC transporter permease LptG [K11720]
lptB (DUT67_20490): (GenBank) LPS export ABC transporter ATP-binding protein [K06861; EC 7.5.2.5]
ftsX (DUT67_00500): (GenBank) permease-like cell division protein FtsX [K09811]
ftsE (DUT67_00495): (GenBank) cell division ATP-binding protein FtsE [K09812]
DUT67_14150: ABC transporter ATP-binding protein [K14698; EC 7.-.-.-]
DUT67_14145: ABC transporter ATP-binding protein [K14699; EC 7.-.-.-]
msbA (DUT67_12260): (GenBank) lipid A ABC transporter ATP-binding protein/permease MsbA [K11085; EC 7.5.2.6]
DUT67_16475: SmdA family multidrug ABC transporter permease/ATP-binding protein [K18889]
DUT67_16470: SmdB family multidrug efflux ABC transporter permease/ATP-binding protein [K18890]
DUT67_06120: type I secretion system permease/ATPase [K12541]
DUT67_16795: type I secretion system permease/ATPase [K12541]
DUT67_13210: type I secretion system permease/ATPase [K12536]
DUT67_14300: type I secretion system permease/ATPase [K12536]
cydC (DUT67_12535): (GenBank) cysteine/glutathione ABC transporter ATP-binding protein/permease CydC [K16012]
cydD (DUT67_12530): (GenBank) cysteine/glutathione ABC transporter permease/ATP-binding protein CydD [K16013]
DUT67_17905: MacB family efflux pump subunit [K05685; EC 7.6.2.-]
DUT67_16775: multidrug ABC transporter permease/ATP-binding protein [K06159]
DUT67_15855: ABC transporter ATP-binding protein/permease [K02471]
DUT67_17940: ABC transporter ATP-binding protein/permease [K02471]
DUT67_18740: SbmA/BacA-like family transporter [K02471]
